L-isoleucine biosynthesis in Cohnella luojiensis

Class: Amino-acid biosynthesis. Proteins placed by automatic annotation (unreviewed entries).

Sub-pathway: 2-oxobutanoate from L-threonine
Step 1 of 1: threonine ammonia-lyase (EC 4.3.1.19). Genes: ilvA (E2980_18490, A0A4Y8LWM2)
  L-threonine = 2-oxobutanoate + NH4(+) [RHEA:22108]

Sub-pathway: 2-oxobutanoate from pyruvate
Step 1 of 3: (R)-citramalate synthase (EC 2.3.3.21). Genes: E2980_03050 (A0A4Y8MAZ4)
  pyruvate + acetyl-CoA + H2O = (3R)-citramalate + CoA + H(+) [RHEA:19045]

Sub-pathway: L-isoleucine from 2-oxobutanoate
Step 1 of 4: acetolactate synthase (EC 2.2.1.6). Genes: ilvB (E2980_07935, A0A4Y8M0W5), ilvN (E2980_07930, A0A4Y8M677)
  2 pyruvate + H(+) = (2S)-2-acetolactate + CO2 [RHEA:25249]
Step 2 of 4: ketol-acid reductoisomerase (NADP(+)) (EC 1.1.1.86); ketol-acid reductoisomerase [NAD(P)(+)] (EC 1.1.1.383). Genes: ilvC (E2980_07925, A0A4Y8M0E1)
  (2R)-2,3-dihydroxy-3-methylbutanoate + NADP(+) = (2S)-2-acetolactate + NADPH + H(+) [RHEA:22068]
  (2R,3R)-2,3-dihydroxy-3-methylpentanoate + NADP(+) = (S)-2-ethyl-2-hydroxy-3-oxobutanoate + NADPH + H(+) [RHEA:13493]
Step 3 of 4: dihydroxy-acid dehydratase (EC 4.2.1.9). Genes: ilvD (E2980_00580, A0A4Y8M9X6)
  (2R)-2,3-dihydroxy-3-methylbutanoate = 3-methyl-2-oxobutanoate + H2O [RHEA:24809]
  (2R,3R)-2,3-dihydroxy-3-methylpentanoate = (S)-3-methyl-2-oxopentanoate + H2O [RHEA:27694]
Step 4 of 4: branched-chain-amino-acid transaminase (EC 2.6.1.42). Genes: E2980_15700 (A0A4Y8LUC9)
  L-valine + 2-oxoglutarate = 3-methyl-2-oxobutanoate + L-glutamate [RHEA:24813]
  L-leucine + 2-oxoglutarate = 4-methyl-2-oxopentanoate + L-glutamate [RHEA:18321]
  L-isoleucine + 2-oxoglutarate = (S)-3-methyl-2-oxopentanoate + L-glutamate [RHEA:24801]
